# DNA damage response > nucleotide excision repair (NER) > transcription-coupled nucleotide excision repair (TC-NER) > DNA repair protein (CSB/ERCC6)

Organism: Carica papaya
Source: MapMan bin assignment (PLAZA 5.0)

Genes assigned to this bin (1):
- Cpa.g.sc165.16

Identifier: 14.6.2.2
Parent bin: DNA damage response > nucleotide excision repair (NER) > transcription-coupled nucleotide excision repair (TC-NER)
